# Tp1g23960 targets

Organism: Thellungiella parvula
Source: PlantRegMap
Method: promoter motif matches that lie in conserved elements or pass the FunTFBS conservation filter

Targets with a functional binding site (FunTFBS) (11):
Tp2g10290 Tp4g08750 Tp1g16290 Tp2g02340 Tp2g20720 Tp1g36430 Tp1g22230 Tp6g17150 Tp1g38030 Tp4g26510 Tp2g27420

Targets with a motif in a conserved element (132):
Tp1g01820, Tp1g02180, Tp1g03630, Tp1g03920, Tp1g04340, Tp1g07480, Tp1g08750, Tp1g08980, Tp1g09820, Tp1g13190, Tp1g16330, Tp1g22910, Tp1g24260, Tp1g25740, Tp1g34670, Tp1g35300, Tp1g36440, Tp1g36490, Tp1g38140, Tp1g38640, Tp1g41820, Tp2g01130, Tp2g02640, Tp2g10000, Tp2g11920,
Tp2g12460, Tp2g12470, Tp2g12660, Tp2g12860, Tp2g14820, Tp2g15320, Tp2g15870, Tp2g18300, Tp2g21920, Tp2g21970, Tp2g23370, Tp2g23380, Tp2g23810, Tp2g25780, Tp2g25850, Tp2g26430, Tp2g28640, Tp3g00530, Tp3g00920, Tp3g05330, Tp3g06610, Tp3g06910, Tp3g09990, Tp3g10180, Tp3g14570,
Tp3g14590, Tp3g14740, Tp3g14930, Tp3g18280, Tp3g20620, Tp3g22210, Tp3g25380, Tp3g30730, Tp3g31460, Tp3g31510, Tp3g32380, Tp3g33550, Tp4g02190, Tp4g05700, Tp4g05980, Tp4g11090, Tp4g11520, Tp4g18860, Tp4g19750, Tp4g19760, Tp4g20330, Tp4g21340, Tp4g24380, Tp4g28630, Tp5g00100,
Tp5g01700, Tp5g03330, Tp5g03500, Tp5g03730, Tp5g05360, Tp5g05810, Tp5g09320, Tp5g10590, Tp5g10850, Tp5g13750, Tp5g15170, Tp5g22700, Tp5g24960, Tp5g26240, Tp5g26650, Tp5g27720, Tp5g30780, Tp5g32590, Tp6g02000, Tp6g04830, Tp6g05580, Tp6g11680, Tp6g12810, Tp6g13300, Tp6g13310,
Tp6g15170, Tp6g20010, Tp6g22770, Tp6g23760, Tp6g25780, Tp6g25950, Tp6g26490, Tp6g35160, Tp6g35230, Tp6g36070, Tp6g36100, Tp6g38370, Tp6g38790, Tp6g41250, Tp7g05960, Tp7g11250, Tp7g12780, Tp7g14230, Tp7g14700, Tp7g15470, Tp7g16860, Tp7g19990, Tp7g20030, Tp7g20410, Tp7g22420,
Tp7g25390, Tp7g27950, Tp7g28230, Tp7g31180, Tp7g33200, Tp7g35230, Tp7g36550
